One subsystem of Gut microbiome atlas model msp_0984, a genome-scale metabolic model of unclassified Sutterellaceae (metagenomic species pangenome msp_0984): 34 reactions.
The model file names no subsystems; reactions are grouped by the subsystem or pathway that their identifiers have in BiGG, VMH, KEGG or MetaCyc, so a group may be only a fragment of its pathway.

1. rxn00107, EC 2.7.4.6
   ATP + 2'-Deoxy-5-hydroxymethylcytidine-5'-diphosphate ⇌ ADP + 2'-Deoxy-5-hydroxymethylcytidine-5'-triphosphate  (cytosol)

2. ATP:nucleoside-diphosphate phosphatransferase, EC 2.7.4.6
   ATP + UDP ⇌ ADP + UTP  (cytosol)

3. UTP:ammonia ligase(ADP-forming), EC 6.3.4.2
   ATP + NH3 + UTP ⇌ ADP + Phosphate + CTP + 2 H+  (cytosol)

4. CTP pyrophosphohydrolase, EC 3.6.1.8
   H2O + CTP → PPi + CMP  (cytosol)

5. ATP:nucleoside-diphosphate phosphatransferase, EC 2.7.4.6
   ATP + CDP ⇌ ADP + CTP  (cytosol)

6. UTP:ammonia ligase(ADP-forming), EC 6.3.4.2
   H2O + ATP + L-Glutamine + UTP → ADP + Phosphate + L-Glutamate + CTP + 2 H+  (cytosol)

7. Uridine triphosphate pyrophosphohydrolase, EC 3.6.1.8, 3.6.1.19
   H2O + UTP → PPi + UMP  (cytosol)

8. ATP:nucleoside-phosphate phosphotransferase, EC 2.7.4.4, 2.7.4.14, 2.7.4.22, 2.7.4.-
   ATP + UMP ⇌ ADP + UDP  (cytosol)

9. Uridine 5'-monophosphate phosphohydrolase, EC 3.1.3.5, 3.1.3.5
   H2O + UMP → Phosphate + H+ + Uridine  (cytosol)

10. Orotidine-5'-phosphate carboxy-lyase, EC 4.1.1.23
   H+ + Orotidylic acid ⇌ CO2 + UMP  (cytosol)

11. Ribonucleotide reductase: UTP, EC 1.17.4.2
   UTP + trdrd → H2O + dUTP + trdox  (cytosol)

12. dUTP nucleotidohydrolase, EC 3.6.1.19, 3.6.1.23
   H2O + dUTP → PPi + dUMP  (cytosol)

13. ATP:dTMP phosphotransferase, EC 2.7.4.4, 2.7.4.9
   ATP + dUMP ⇌ ADP + dUDP  (cytosol)

14. ATP:nucleoside-diphosphate phosphatransferase, EC 2.7.4.6
   ATP + dUDP ⇌ ADP + dUTP  (cytosol)

15. 5'-nucleotidase (dUMP), EC 3.1.3.5, 3.1.3.5
   H2O + dUMP → Phosphate + H+ + Deoxyuridine  (cytosol)

16. ATP:deoxyuridine 5'-phosphotransferase, EC 2.7.1.21
   ATP + Deoxyuridine → ADP + dUMP  (cytosol)

17. deoxyuridine:orthophosphate 2-deoxy-D-ribosyltransferase, EC 2.4.2.1, 2.4.2.4, 2.4.2.23, 2.4.2.2
   Phosphate + H+ + Deoxyuridine ⇌ Uracil + deoxyribose-1-phosphate  (cytosol)

18. UMP:pyrophosphate phosphoribosyltransferase, EC 2.4.2.9
   Uracil + PRPP → PPi + UMP  (cytosol)

19. UDPglucose pyrophosphohydrolase, EC 3.6.1.8, 3.6.1.9, 3.6.1.45
   H2O + UDP-glucose → Glucose-1-phosphate + UMP  (cytosol)

20. Cytidine-5'-monophosphate phosphohydrolase, EC 3.1.3.5, 3.1.3.5
   H2O + CMP → Phosphate + H+ + Cytidine  (cytosol)

21. Cytidine aminohydrolase, EC 3.5.4.5
   H2O + H+ + Cytidine → NH3 + Uridine  (cytosol)

22. Cytosine aminohydrolase, EC 3.5.4.1
   H2O + H+ + Cytosine → NH3 + Uracil  (cytosol)

23. Carbamoyl-phosphate:L-aspartate carbamoyltransferase, EC 2.1.3.2
   L-Aspartate + Carbamoylphosphate → Phosphate + 2 H+ + N-Carbamoyl-L-aspartate  (cytosol)

24. (S)-Dihydroorotate amidohydrolase, EC 3.5.2.3
   H2O + S-Dihydroorotate ⇌ H+ + N-Carbamoyl-L-aspartate  (cytosol)

25. 5-Methylcytosine aminohydrolase, EC 3.5.4.1
   H2O + H+ + 5-Methylcytosine → NH3 + Thymine  (cytosol)

26. ATP:dTMP phosphotransferase, EC 2.7.4.12, 2.7.4.9
   ATP + dTMP ⇌ ADP + dTDP  (cytosol)

27. 5,6-Dihydrouracil amidohydrolase, EC 3.5.2.2
   H2O + Hydrouracil → H+ + 3-Ureidopropanoate  (cytosol)

28. N-Carbamoyl-beta-alanine amidohydrolase, EC 3.5.1.6
   H2O + 2 H+ + 3-Ureidopropanoate → CO2 + NH3 + beta-Alanine  (cytosol)

29. Deoxycytidine aminohydrolase, EC 3.5.4.14, 3.5.4.5
   H2O + H+ + Deoxycytidine → NH3 + Deoxyuridine  (cytosol)

30. 5,6-Dihydrothymine amidohydrolase, EC 3.5.2.2
   H2O + Dihydrothymine → H+ + 3-Ureidoisobutyrate  (cytosol)

31. 3-Ureidoisobutyrate amidohydrolase, EC 3.5.1.6
   H2O + 2 H+ + 3-Ureidoisobutyrate → CO2 + NH3 + 3-Aminoisobutanoate  (cytosol)

32. TRDR, EC 1.6.4.5, 1.8.1.9
   NADP + trdrd → NADPH + H+ + trdox  (cytosol)

33. (S)-dihydroorotate:quinone oxidoreductase, EC 1.3.5.2
   S-Dihydroorotate + Chinone → Orotate + Quinol  (cytosol)

34. Orotidine-5'-phosphate:pyrophosphate phosphoribosyltransferase, EC 2.4.2.10
   PRPP + Orotate → PPi + Orotidylic acid  (cytosol)

Subsystem: Pyrimidine metabolism